Pathway: Cationic antimicrobial peptide (CAMP) resistance - Loigolactobacillus backii
KEGG pathway lbt01503
Organism: Loigolactobacillus backii (Prokaryotes > Bacteria > Bacilli > Loigolactobacillus)
Genes are placed on KEGG's reference pathway by orthology. The organism may not use every step.
Class: Human Diseases > Drug resistance: antimicrobial

## Interactions and regulation (reference wiring, genes placed by orthology)
AYR52_00265 [dltD] binds AYR52_00255 [dltB].
AYR52_00260 [dltC] binds D-Alanine.

## Genes
AYR52_00885: N-acetylmuramoyl-L-alanine amidase [K01448; EC 3.5.1.28]
AYR52_04725: N-acetylmuramoyl-L-alanine amidase [K01448; EC 3.5.1.28]
AYR52_10160: serine protease [K04771; EC 3.4.21.107]
AYR52_00250: D-alanine--poly(phosphoribitol) ligase [K03367; EC 6.1.1.13]
AYR52_00255: D-alanyl-lipoteichoic acid biosynthesis protein DltB [K03739]
AYR52_00260: D-alanine--poly(phosphoribitol) ligase subunit 2 [K14188; EC 6.1.1.13]
AYR52_00265: D-alanyl-lipoteichoic acid biosynthesis protein DltD [K03740]
